Organism: Furfurilactobacillus siliginis. Proteins placed by automatic annotation (unreviewed entries).

Other members. Genes: acpP (IV55_GL000775, A0A0R2LEH0)

Pathway: fatty acid biosynthesis (lipid metabolism) in Furfurilactobacillus siliginis.
